Aromatic amino acid biosynthesis in Clostridium cellulosi

Genome GCA_000953215.1 (Clostridia); 17 of 23 orthologous groups present.

- AroGA, 3-deoxy-D-arabino-heptulosonate 7-phosphate (DAHP) synthase (COG2876; EC 2.5.1.54): CCDG5_1833 (CDZ24931.1, 337 aa)
- AroB, 3-dehydroquinate synthetase (COG0337; EC 4.2.3.4): CCDG5_1831 (CDZ24929.1, 351 aa)
- AroQ, 3-dehydroquinate dehydratase (COG0757; EC 4.2.1.10): CCDG5_0481 (CDZ23619.1, 148 aa)
- AroE, Shikimate 5-dehydrogenase (COG0169; EC 1.1.1.25): CCDG5_1571 (CDZ24681.1, 285 aa)
- AroK, Shikimate kinase (COG0703; EC 2.7.1.71): CCDG5_1570 (CDZ24680.1, 174 aa)
- AroA, 5-enolpyruvylshikimate-3-phosphate synthase (COG0128; EC 2.5.1.19): CCDG5_1830 (CDZ24928.1, 419 aa)
- AroC, Chorismate synthase (COG0082; EC 4.2.3.5): CCDG5_1829 (CDZ24927.1, 364 aa)
- PheA, Chorismate mutase (COG1605; EC 5.4.99.5): CCDG5_1828 (CDZ24926.1, 378 aa)
- PheA2, Prephenate dehydratase (COG0077; EC 4.2.1.51): CCDG5_1828 (CDZ24926.1, 378 aa)
- TyrA, Prephenate dehydrogenase (COG0287; EC 1.3.1.12): CCDG5_1832 (CDZ24930.1, 287 aa)
- TrpE, Anthranilate/para-aminobenzoate synthases component I (COG0147): CCDG5_1537 (CDZ24647.1, 492 aa)
- PabA, Anthranilate/para-aminobenzoate synthase component II (glutamine amidotransferase) (COG0512): CCDG5_1536 (CDZ24646.1, 190 aa)
- TrpD, Anthranilate phosphoribosyltransferase glycosyltransferase domain (COG0547; EC 2.4.2.18): CCDG5_1535 (CDZ24645.1, 339 aa)
- TrpF, Phosphoribosylanthranilate isomerase (COG0135; EC 5.3.1.24): CCDG5_1533 (CDZ24643.1, 214 aa)
- TrpC, Indole-3-glycerol phosphate synthase (COG0134; EC 4.1.1.48): CCDG5_1534 (CDZ24644.1, 260 aa)
- TrpA, Tryptophan synthase alpha chain (COG0159; EC 4.2.1.20): CCDG5_0767 (CDZ23896.1, 245 aa), CCDG5_1531 (CDZ24641.1, 265 aa)
- TrpB, Tryptophan synthase beta chain (COG0133; EC 4.2.1.20): CCDG5_1532 (CDZ24642.1, 395 aa)
Not found in this genome: AroG1 (COG0722), AroG2 (COG3200), AroD (COG0710), AroK2 (COG1685), AroH (COG4401), TrpB2 (COG1350)
